Acetyl-CoA biosynthesis in Aspergillus tanneri

Class: Metabolic intermediate biosynthesis. Proteins placed by automatic annotation (unreviewed entries).

Sub-pathway: acetyl-CoA from acetate
Step 1 of 2: acetate kinase (EC 2.7.2.1). Genes: EYZ11_010048 (A0A4V3UNA7)
  acetate + ATP = acetyl phosphate + ADP [RHEA:11352]
